UDP-N-acetyl-alpha-D-glucosamine biosynthesis in Oreotrochilus melanogaster

Class: Nucleotide-sugar biosynthesis. Proteins placed by automatic annotation (unreviewed entries).

Sub-pathway: N-acetyl-alpha-D-glucosamine 1-phosphate from alpha-D-glucosamine 6-phosphate (route I)
Step 1 of 2: glucosamine-phosphate N-acetyltransferase (EC 2.3.1.4). Genes: Gnpnat1 (OREMEL_R13077, A0A7L3NNI2)
  D-glucosamine 6-phosphate + acetyl-CoA = N-acetyl-D-glucosamine 6-phosphate + CoA + H(+) [RHEA:10292]
Step 2 of 2: phosphoacetylglucosamine mutase (EC 5.4.2.3). Genes: Pgm3 (OREMEL_R12150, A0A7L3NQS4)
  N-acetyl-alpha-D-glucosamine 1-phosphate = N-acetyl-D-glucosamine 6-phosphate [RHEA:23804]

Sub-pathway: alpha-D-glucosamine 6-phosphate from D-fructose 6-phosphate
Step 1 of 1: glutamine--fructose-6-phosphate transaminase (isomerizing) (EC 2.6.1.16). Genes: Gfpt2 (OREMEL_R06682, A0A7L3N4P7), Gfpt1 (OREMEL_R07250, A0A7L3NJ89)
  D-fructose 6-phosphate + L-glutamine = D-glucosamine 6-phosphate + L-glutamate [RHEA:13237]
